Aromatic Compounds Degradation, B Ketoadipate pathway in Nocardiopsis baichengensis YIM 90130
Subsystem of EMBL GEMs Nocardiopsis baichengensis YIM 90130, a genome-scale metabolic model of Nocardiopsis baichengensis YIM 90130. It holds 6 reactions and 6 genes.
The model file names no subsystems; reactions are grouped by the subsystem or pathway that their identifiers have in BiGG, VMH, KEGG or MetaCyc, so a group may be only a fragment of its pathway.

reaction | equation | compartment | EC | gene rule | PMID
4HBHYOX: 4 hydroxybenzoate NADPHoxygen oxidoreductase  3 hydroxylating | 4-Hydroxybenzoate + H+ + NADPH + O2 -> H2O + NADP+ + 3,4-Dihydroxybenzoate | cytosol | 1.14.13.33 | WP_026124110.1 | -
PCADYOX: Protocatechuate 3 4 dioxygenase | O2 + 3,4-Dihydroxybenzoate -> 2 H+ + Cis,cis-Butadiene-1,2,4-tricarboxylate | cytosol | 1.13.11.3 | WP_017556971.1 and WP_017556972.1 | -
MUCCY_kt: MUCCY kt | H+ + Cis,cis-Butadiene-1,2,4-tricarboxylate -> 4-Carboxymuconolactone | cytosol | 5.5.1.2 | WP_017556973.1 | -
4CMLCL_kt: 4CMLCL kt | H+ + 4-Carboxymuconolactone -> CO2 + 5-Oxo-4,5-dihydrofuran-2-acetate | cytosol | 4.1.1.44 | WP_017556975.1 | -
OXOAEL: 3-oxoadipate enol-lactone hydrolase | H2O + 5-Oxo-4,5-dihydrofuran-2-acetate -> H+ + 3-Oxoadipate | cytosol | 3.1.1.24 | WP_017556974.1 | -
3OADPCOAT: 3-oxoadipate CoA-transferase | Succinyl-CoA + 3-Oxoadipate -> 3-Oxoadipyl-CoA + Succinate | cytosol | 2.8.3.6 | - | -